Organism: Cellulomonas persica. Proteins placed by automatic annotation (unreviewed entries).

Sub-pathway: D-glyceraldehyde 3-phosphate and glycerone phosphate from D-glucose
Step 2 of 4: glucose-6-phosphate isomerase (EC 5.3.1.9). Genes: pgi (CPE01_01530, A0A510UT98)
  alpha-D-glucose 6-phosphate = beta-D-fructose 6-phosphate [RHEA:11816]
Step 3 of 4: diphosphate--fructose-6-phosphate 1-phosphotransferase (EC 2.7.1.90). Genes: pfp (CPE01_03850, A0A510UPQ5)
  beta-D-fructose 6-phosphate + diphosphate = beta-D-fructose 1,6-bisphosphate + phosphate + H(+) [RHEA:13613]
Step 3 of 4: 6-phosphofructokinase (EC 2.7.1.11). Genes: pfkA (CPE01_03600, A0A510UPN7), pfkA1 (CPE01_05570, A0A510UQ77)
  beta-D-fructose 6-phosphate + ATP = beta-D-fructose 1,6-bisphosphate + ADP + H(+) [RHEA:16109]
Step 4 of 4: fructose-bisphosphate aldolase (EC 4.1.2.13). Genes: CPE01_10200 (A0A510URK1)
  beta-D-fructose 1,6-bisphosphate = D-glyceraldehyde 3-phosphate + dihydroxyacetone phosphate [RHEA:14729]

Sub-pathway: D-glyceraldehyde 3-phosphate from glycerone phosphate
Step 1 of 1: triose-phosphate isomerase (EC 5.3.1.1). Genes: tpiA (CPE01_05770, A0A510UQ95)
  D-glyceraldehyde 3-phosphate = dihydroxyacetone phosphate [RHEA:18585]

Sub-pathway: pyruvate from D-glyceraldehyde 3-phosphate
Step 2 of 5: phosphoglycerate kinase (EC 2.7.2.3). Genes: pgk (CPE01_05760, A0A510UQ98)
  (2R)-3-phosphoglycerate + ATP = (2R)-3-phospho-glyceroyl phosphate + ADP [RHEA:14801]
Step 3 of 5: phosphoglycerate mutase (2,3-diphosphoglycerate-dependent) (EC 5.4.2.11); phosphoglycerate mutase (2,3-diphosphoglycerate-independent) (EC 5.4.2.12). Genes: gpmA (CPE01_22410, A0A510UV14)
  (2R)-2-phosphoglycerate = (2R)-3-phosphoglycerate [RHEA:15901]
Step 4 of 5: phosphopyruvate hydratase (EC 4.2.1.11). Genes: eno (CPE01_18090, A0A510UUA4)
  (2R)-2-phosphoglycerate = phosphoenolpyruvate + H2O [RHEA:10164]
Step 5 of 5: pyruvate kinase (EC 2.7.1.40). Genes: CPE01_29330 (A0A510V1K3)
  pyruvate + ATP = phosphoenolpyruvate + ADP + H(+) [RHEA:18157]

Pathway: glycolysis (carbohydrate degradation) in Cellulomonas persica.
